Organism: Bombus vosnesenskii. Proteins placed by automatic annotation (unreviewed entries).

Sub-pathway: kynurenate from L-kynurenine
Step 1 of 2: cysteine-S-conjugate beta-lyase (EC 4.4.1.13). Genes: LOC117237489 (A0A6J3KWC1)
  an S-substituted L-cysteine + H2O = a thiol + pyruvate + NH4(+) [RHEA:18121]

Pathway: L-kynurenine degradation (amino-acid degradation) in Bombus vosnesenskii.
